A KEGG organism pathway
Organism: Flavobacterium keumense (Prokaryotes > Bacteria > Bacteroidota > Flavobacterium)
The steps and any description are KEGG's general ones. This genome's genes are matched to them by orthology.
Only part of this genome's gene assignments is listed here.

[Genes]
* MG292_03585: exodeoxyribonuclease III [K01142; EC 3.1.11.2]
* ligA (MG292_09060): NAD-dependent DNA ligase LigA [K01972; EC 6.5.1.2]
* polA (MG292_01565): DNA polymerase I [K02335; EC 2.7.7.7]
* mutY (MG292_01755): A/G-specific adenine glycosylase [K03575; EC 3.2.2.31]
* ung (MG292_08845): uracil-DNA glycosylase [K03648; EC 3.2.2.27]
* recJ (MG292_02030): single-stranded-DNA-specific exonuclease [K07462; EC 3.1.-.-]
* MG292_06140: endonuclease III [K10773; EC 3.2.2.-, 4.2.99.18]

This pathway is Base excision repair - Flavobacterium keumense.
KEGG pathway fke03410
Class: Genetic Information Processing > Replication and repair
